Organism: Bombiscardovia coagulans. Proteins placed by automatic annotation (unreviewed entries).

Other members. Genes: BOCO_0432 (A0A261ESW3), BOCO_0188 (A0A261EVX7)

Pathway: phospholipid metabolism (lipid metabolism) in Bombiscardovia coagulans.
